A KEGG organism pathway
Organism: Nakamurella multipartita (Prokaryotes > Bacteria > Actinomycetota > Nakamurella)
Projected from a reference pathway through KEGG orthologs, so not all of it need apply to this organism.

Genes:
* Namu_0127: Ku protein [K10979]
* Namu_0128: DNA polymerase LigD, polymerase domain protein [K01971; EC 6.5.1.1]

Name of this pathway: Non-homologous end-joining - Nakamurella multipartita
KEGG pathway nml03450
Class: Genetic Information Processing > Replication and repair
